Glycine and Serine Metabolism in Dactylococcopsis salina PCC 8305
Subsystem of EMBL GEMs Dactylococcopsis salina PCC 8305, a genome-scale metabolic model of Dactylococcopsis salina PCC 8305. It holds 7 reactions and 5 genes.
The model file names no subsystems; reactions are grouped by the subsystem or pathway that their identifiers have in BiGG, VMH, KEGG or MetaCyc, so a group may be only a fragment of its pathway.

1. Alanine glyoxylate aminotransferase  irreversible, EC 2.6.1.44
   L-Alanine + Glyoxylate <=> Glycine + Pyruvate  (cytosol)
   Genes: WP_015230811.1

2. Glycine hydroxymethyltransferase, reversible, EC 2.1.2.1
   L-Serine + 5,6,7,8-Tetrahydrofolate <=> Glycine + H2O + 5,10-Methylenetetrahydrofolate  (cytosol)
   Genes: WP_041235919.1

3. Glycine C-acetyltransferase, EC 2.3.1.37
   Acetyl-CoA + Glycine <=> L-2-Amino-3-oxobutanoate + CoA  (cytosol)
   Genes: WP_015230655.1

4. D-serine dehydrogenase
   NADP+ + D-Serine <=> 2-Aminomalonate semialdehyde + H+ + NADPH  (cytosol)
   Genes: WP_015230782.1

5. L-serine dehydrogenase, EC 1.1.1.276
   NADP+ + L-Serine <=> 2-Aminomalonate semialdehyde + H+ + NADPH  (cytosol)
   Genes: WP_015230782.1

6. Phosphoglycerate dehydrogenase, EC 1.1.1.95
   3-Phospho-D-glycerate + NAD+ => 3-Phosphohydroxypyruvate + H+ + NADH  (cytosol)
   Genes: WP_015229530.1

7. Phosphoserine transaminase, EC 2.6.1.52
   3-Phosphohydroxypyruvate + L-Glutamate => 2-Oxoglutarate + O-Phospho-L-serine  (cytosol)

Genes: WP_015230811.1, WP_015230782.1, WP_041235919.1, WP_015230655.1, WP_015229530.1